Integrated stress response (ISR) signaling pathway - Methylocystis heyeri
KEGG pathway mhey04156
Organism: Methylocystis heyeri (Prokaryotes > Bacteria > Alphaproteobacteria > Methylocystis)
Projected from a reference pathway through KEGG orthologs, so not all of it need apply to this organism.
Only part of this genome's gene assignments is listed here.
Class: Cellular Processes > Cell growth and death

## Genes
dnaK (H2LOC_020380): molecular chaperone DnaK [K04043]
groL (H2LOC_013170): chaperonin GroEL [K04077; EC 5.6.1.7]
H2LOC_014440: chaperonin GroEL [K04077; EC 5.6.1.7]
htpG (H2LOC_020295): molecular chaperone HtpG [K04079]
H2LOC_012050: gamma-glutamylcyclotransferase [K07232; EC 4.3.2.7]
